A KEGG organism pathway
Organism: Devosia sp. H5989 (Prokaryotes > Bacteria > Alphaproteobacteria > Devosia)
Projected from a reference pathway through KEGG orthologs, so not all of it need apply to this organism.

Reaction sequence 1
Step 1: D-Glucose 1-phosphate => dTDP-glucose. dTTP + D-Glucose 1-phosphate <=> Diphosphate + dTDP-glucose (R02328, EC 2.7.7.24). Catalysed by glucose-1-phosphate thymidylyltransferase: XM25_20750.
Step 2: dTDP-glucose => dTDP-4-oxo-6-deoxy-D-glucose. dTDP-glucose <=> dTDP-4-oxo-6-deoxy-D-glucose + H2O (R06513, EC 4.2.1.46). Catalysed by dTDP-glucose 4,6-dehydratase: XM25_20755.
Step 3: dTDP-4-oxo-6-deoxy-D-glucose <=> dTDP-4-dehydro-beta-L-rhamnose (R06514, EC 5.1.3.13). Catalysed by dTDP-4-dehydrorhamnose 3,5-epimerase: XM25_20745.
Step 4: dTDP-4-dehydro-beta-L-rhamnose => dTDP-L-rhamnose. dTDP-L-rhamnose + NADP+ <=> dTDP-4-dehydro-beta-L-rhamnose + NADPH + H+ (R02777, EC 1.1.1.133). Catalysed by dTDP-4-dehydrorhamnose reductase: XM25_01915.

Reaction sequence 2 (genes listed for only part of it)
Step 1: UDP-N-acetyl-alpha-D-glucosamine => UDP-N-acetyl-2-amino-2-deoxy-D-glucuronate. UDP-N-acetyl-alpha-D-glucosamine + 2 NAD+ + H2O <=> UDP-N-acetyl-2-amino-2-deoxy-D-glucuronate + 2 NADH + 2 H+ (R00421, EC 1.1.1.136). Catalysed by UDP-N-acetyl-D-glucosamine/UDP-N-acetyl-D-galactosamine dehydrogenase: XM25_18700.
Step 2: UDP-N-acetyl-2-amino-2-deoxy-D-glucuronate <=> UDP-N-acetyl-D-galactosaminuronic acid. Reaction R08706. No gene is listed for this step.
Step 3: From the substrate of step 1: UDP-N-acetyl-alpha-D-glucosamine => UDP-N-acetyl-D-galactosamine. Reaction R00418. No gene is listed for this step.
Step 4: UDP-N-acetyl-D-galactosamine => UDP-N-acetyl-D-galactosaminuronic acid. UDP-N-acetyl-D-galactosamine + 2 NAD+ + H2O <=> UDP-N-acetyl-D-galactosaminuronic acid + 2 NADH + 2 H+ (R06894, EC 1.1.1.-). Catalysed by UDP-N-acetyl-D-glucosamine/UDP-N-acetyl-D-galactosamine dehydrogenase: XM25_18700.

Further reactions
- UDP-glucose => UDP-glucuronate. UDP-glucose + H2O + 2 NAD+ <=> UDP-glucuronate + 2 NADH + 2 H+ (R00286, EC 1.1.1.22). Catalysed by UDPglucose 6-dehydrogenase: XM25_18690.
- UDP-N-acetyl-2-amino-2-deoxy-D-glucuronate => UDP-2-acetamido-2-deoxy-alpha-D-ribo-hex-3-uluronate. UDP-N-acetyl-2-amino-2-deoxy-D-glucuronate + NAD+ <=> UDP-2-acetamido-2-deoxy-alpha-D-ribo-hex-3-uluronate + NADH + H+ (R10140, EC 1.1.1.335). Catalysed by UDP-N-acetyl-2-amino-2-deoxyglucuronate dehydrogenase: XM25_13460.
- UDP-N-acetyl-alpha-D-glucosamine <=> UDP-N-acetyl-D-mannosamine (R00420, EC 5.1.3.14). Catalysed by UDP-N-acetylglucosamine 2-epimerase (non-hydrolysing): XM25_18695.
- D-Mannose 1-phosphate <=> GDP-mannose. GTP + D-Mannose 1-phosphate <=> Diphosphate + GDP-mannose (R00885, EC 2.7.7.13). Catalysed by mannose-1-phosphate guanylyltransferase: cpsB (XM25_05375).
- D-Glucose 1-phosphate <=> UDP-glucose. UTP + D-Glucose 1-phosphate <=> Diphosphate + UDP-glucose (R00289, EC 2.7.7.9). Catalysed by UTP--glucose-1-phosphate uridylyltransferase: XM25_14695, XM25_08720.
- N-Acetyl-alpha-D-glucosamine 1-phosphate => UDP-N-acetyl-alpha-D-glucosamine. UTP + N-Acetyl-alpha-D-glucosamine 1-phosphate <=> Diphosphate + UDP-N-acetyl-alpha-D-glucosamine (R00416, EC 2.7.7.23). Catalysed by bifunctional UDP-N-acetylglucosamine pyrophosphorylase / glucosamine-1-phosphate N-acetyltransferase: glmU (XM25_06820).

Other genes on the map
- XM25_20810: NAD-dependent epimerase [K01784; EC 5.1.3.2]
- XM25_14690: UDP-glucose 4-epimerase [K01784; EC 5.1.3.2]
- XM25_09780: UDP-glucuronate 5-epimerase [K08679; EC 5.1.3.6]
- CpsI (XM25_18705): capsular biosynthesis protein CpsI [K08679; EC 5.1.3.6]
- XM25_11515: Phosphomannomutase [K01840; EC 5.4.2.8]

Compounds on the reference map, across all species
UDP-glucose; UDP-N-acetyl-alpha-D-glucosamine; UDP-alpha-D-galactose; D-Fructose 6-phosphate; GDP-mannose; D-Glucose 1-phosphate; CMP-N-acetylneuraminate; UDP-glucuronate; UDP-N-acetyl-D-galactosamine; N-Acetylneuraminate; D-Mannose 6-phosphate; GDP-L-fucose; CDP-glucose; UDP-D-galacturonate; D-Mannose 1-phosphate; N-Acetyl-D-mannosamine; dTDP-4-dehydro-beta-L-rhamnose; dTDP-glucose; UDP-N-acetyl-D-mannosamine; CDP-4-dehydro-6-deoxy-D-glucose; GDP-4-dehydro-6-deoxy-D-mannose; CDP-abequose; UDP-L-iduronate; GDP-6-deoxy-D-talose; GDP-6-deoxy-D-mannose; dTDP-6-deoxy-beta-L-talose; dTDP-L-rhamnose; CDP-3,6-dideoxy-D-glucose; CDP-3,6-dideoxy-D-mannose; UDP-alpha-D-galactofuranose; dTDP-4-amino-4,6-dideoxy-D-glucose; CDP-4-dehydro-3,6-dideoxy-D-glucose; dTDP-4-amino-4,6-dideoxy-D-galactose; N-Acetyl-alpha-D-glucosamine 1-phosphate; UDP-N-acetyl-2-amino-2-deoxy-D-glucuronate; UDP-2-acetamido-4-dehydro-2,6-dideoxyglucose; UDP-2-acetamido-4-amino-2,4,6-trideoxy-alpha-D-glucose; dTDP-4-acetamido-4,6-dideoxy-D-glucose; UDP-N-acetyl-D-mannosaminouronate; dTDP-D-fucose; dTDP-4-oxo-6-deoxy-D-glucose; dTDP-3-oxo-6-deoxy-D-glucose; dTDP-3-amino-3,6-dideoxy-D-glucose; UDP-N-acetyl-D-galactosaminuronic acid; CDP-4-dehydro-3,6-dideoxy-D-glucose epimer; CDP-ascarylose; UDP-2,3-diacetamido-2,3-dideoxy-alpha-D-glucuronate; UDP-2,3-diacetamido-2,3-dideoxy-alpha-D-mannuronate; UDP-2-acetamido-2,6-dideoxy-beta-L-arabino-hexos-4-ulose; dTDP-3-amino-3,6-dideoxy-alpha-D-galactopyranose; dTDP-3-dehydro-6-deoxy-alpha-D-galactopyranose; UDP-4-amino-4,6-dideoxy-N-acetyl-beta-L-altrosamine; UDP-2,4-bis(acetamido)-2,4,6-trideoxy-beta-L-altropyranose; 2,4-Bis(acetamido)-2,4,6-trideoxy-beta-L-altropyranose; Pseudaminic acid; CMP-pseudaminic acid; dTDP-3-acetamido-3,6-dideoxy-alpha-D-galactopyranose; UDP-2-acetamido-3-amino-2,3-dideoxy-alpha-D-glucuronate; UDP-2-acetamido-2-deoxy-alpha-D-ribo-hex-3-uluronate; dTDP-4-acetamido-4,6-dideoxy-alpha-D-galactose; GDP-4-dehydro-3,6-dideoxy-alpha-D-mannose; GDP-beta-L-colitose; GDP-4-amino-4,6-dideoxy-alpha-D-mannose; GDP-4-acetamido-4,6-dideoxy-alpha-D-mannose; dTDP-alpha-D-fucofuranose; UDP-2-acetamido-2,6-dideoxy-beta-L-talose; UDP-2-acetamido-2,6-dideoxy-beta-L-lyxo-4-hexulose; UDP-N-acetyl-beta-L-fucosamine; UDP-2-acetamido-2-deoxy-alpha-D-galacturonamide; UDP-2,3-dideoxy-2-acetamido-3-acetamidino-alpha-D-mannuronic acid; UDP-2-acetamido-4-(D-alanylamino)-2,4,6-trideoxy-alpha-D-glucopyranose; UDP-2-acetamido-4-(D-alanylamino)-2,4,6-trideoxy-alpha-D-mannopyranose; 2-Acetamido-4-(D-alanylamino)-2,4,6-trideoxy-D-mannopyranose; 5-N-Acetyl-7-N-(D-alanyl)-legionaminic acid; CMP-5-N-acetyl-7-N-(D-alanyl)-legionaminic acid; UDP-2,4-diacetamido-2,4,6-trideoxy-beta-L-idose; UDP-2,4-diacetamido-2,4,6-trideoxy-beta-L-gulose; 2,4-Diacetamido-2,4,6-trideoxy-beta-L-gulose; 5,7-Diacetamido-3,5,7,9-tetradeoxy-L-glycero-D-galacto-non-2-ulosonic acid; CMP-5,7-diacetamido-3,5,7,9-tetradeoxy-L-glycero-D-galacto-non-2-ulosonic acid; dTDP-3-acetamido-3,6-dideoxy-alpha-D-glucose; UDP-2-acetamido-2,6-dideoxy-beta-L-mannose; UDP-2-acetamido-2,6-dideoxy-beta-L-glucose; UDP-2-acetamido-2,6-dideoxy-alpha-D-galactose; UDP-2-acetamido-2,6-dideoxy-alpha-D-glucose; UDP-2,6-dideoxy-2-acetamidino-beta-L-galactose; UDP-4-amino-4,6-dideoxy-N-acetyl-beta-L-idosamine; GDP-N-formyl-alpha-D-perosamine; UDP-2-acetamido-4-amino-2,4,6-trideoxy-D-galactose; UDP-2-acetamido-2-deoxy-L-altruronic acid

This pathway is O-Antigen nucleotide sugar biosynthesis - Devosia sp. H5989.
KEGG pathway deq00541
Class: Metabolism > Glycan biosynthesis and metabolism

The O-antigen is a repetitive glycan polymer with a repeat unit of two to six sugar residues, and comprises the outermost and immunogenic domain of the lipopolysaccharide (map00540). Most of the sugar residues are derived from nucleotide sugars and the genes for their biosynthesis seem to be well conserved among Gram-negative bacterial species. They include UDP-sugars synthesized from Glc-1P via UDP-Glc or from GlcNAc-1P via UDP-GlcNAc, GDP-sugars synthesized from Fru-6P via GDP-Man, and dTDP-sugars and CDP-sugars synthesized from Glc-1P via dTDP-Glc and CDP-Glc, respectively. CMP-sugars are also synthesized from UDP-GlcNAc. The O-antigen nucleotide sugar biosynthesis genes often form gene clusters with glycosyltransferase genes and other processing genes such as for translocation and polymerization.

Modules complete in this genome
- dTDP-L-Rha biosynthesis, Glc-1P => dTDP-L-Rha (M00793)

Related pathways
- Amino sugar and nucleotide sugar metabolism
